Gut microbiome atlas model msp_0931: Taurine and hypotaurine metabolism
Organism: unclassified Clostridiales 5 (metagenomic species pangenome msp_0931)
3 reactions.
The model file names no subsystems; reactions are grouped by the subsystem or pathway that their identifiers have in BiGG, VMH, KEGG or MetaCyc, so a group may be only a fragment of its pathway.

- Phosphate + Acetyl-CoA + H+ <=> CoA + Acetylphosphate in the cytosol. Acetyl-CoA:orthophosphate acetyltransferase (EC 2.3.1.8), no gene assigned.
- ADP + Acetylphosphate => ATP + Acetate + H+ in the cytosol. ATP:acetate phosphotransferase (EC 2.7.2.1, 2.7.2.15), no gene assigned.
- H2O + NAD + 3-Sulfinoalanine => NADH + H+ + L-Cysteate in the cytosol. rxn01758, no gene assigned.